Organism: Brachypodium stacei
Source: PlantRegMap
Method: promoter motif matches that lie in conserved elements or pass the FunTFBS conservation filter

Targets with a functional binding site (FunTFBS) (86):
Brast01G043000, Brast01G048300, Brast01G141900, Brast01G189700, Brast01G215700, Brast01G262900, Brast01G399500, Brast01G405600, Brast02G000800, Brast02G032300, Brast02G084400, Brast02G097900, Brast02G144300, Brast02G169400, Brast02G267700, Brast02G332700, Brast02G367400, Brast03G047300, Brast03G049100, Brast03G070500, Brast03G104400, Brast03G133300, Brast03G149500, Brast03G165700, Brast03G231700,
Brast03G257500, Brast03G264600, Brast03G296700, Brast03G300900, Brast03G308300, Brast04G021800, Brast04G051700, Brast04G089200, Brast04G138700, Brast04G154700, Brast04G181600, Brast04G223900, Brast04G236600, Brast04G237000, Brast04G245900, Brast04G291700, Brast04G308700, Brast05G008600, Brast05G028000, Brast05G037800, Brast05G047800, Brast05G074300, Brast05G094000, Brast05G108800, Brast05G194100,
Brast05G200800, Brast05G203200, Brast05G266600, Brast06G065800, Brast06G144700, Brast06G181900, Brast06G222100, Brast06G245700, Brast07G000100, Brast07G005400, Brast07G072200, Brast07G160500, Brast07G173300, Brast07G189600, Brast07G213100, Brast07G218300, Brast08G014200, Brast08G036600, Brast08G045700, Brast08G109700, Brast08G179800, Brast08G242800, Brast09G014400, Brast09G015600, Brast09G041900,
Brast09G099400, Brast09G139400, Brast09G149500, Brast09G165600, Brast09G170800, Brast09G179500, Brast09G181600, Brast09G192400, Brast09G245400, Brast10G164700, Brast10G176800

Targets with a motif in a conserved element (136):
Brast01G006600 Brast01G008900 Brast01G035800 Brast01G068600 Brast01G077500 Brast01G082400 Brast01G085800 Brast01G092200 Brast01G105500 Brast01G147600 Brast01G155300 Brast01G158400 Brast01G158700 Brast01G158800 Brast01G168400 Brast01G176400 Brast01G207000 Brast01G317900 Brast01G321200 Brast01G321800 Brast01G360000 Brast01G361000 Brast01G364600 Brast01G364800 Brast01G371100
Brast01G373300 Brast02G017500 Brast02G041200 Brast02G077800 Brast02G078700 Brast02G093900 Brast02G097000 Brast02G098600 Brast02G099000 Brast02G099200 Brast02G115200 Brast02G122500 Brast02G129500 Brast02G179900 Brast02G211700 Brast02G287200 Brast02G287300 Brast02G290900 Brast02G324500 Brast02G387100 Brast03G021400 Brast03G050600 Brast03G056500 Brast03G088900 Brast03G099500
Brast03G110100 Brast03G114900 Brast03G117300 Brast03G134400 Brast03G150800 Brast03G185500 Brast03G193000 Brast03G208800 Brast03G237900 Brast03G257300 Brast03G284700 Brast04G037700 Brast04G057600 Brast04G059800 Brast04G059900 Brast04G068200 Brast04G073600 Brast04G073700 Brast04G079600 Brast04G081600 Brast04G088600 Brast04G112500 Brast04G121100 Brast04G127600 Brast04G129800
Brast04G139100 Brast04G144000 Brast04G161300 Brast04G176000 Brast04G236200 Brast04G243400 Brast04G246700 Brast04G249800 Brast04G297600 Brast04G326000 Brast04G328900 Brast04G334600 Brast05G003900 Brast05G176500 Brast05G193100 Brast05G199500 Brast05G208300 Brast05G275900 Brast05G281300 Brast06G018000 Brast06G066000 Brast06G071600 Brast06G085100 Brast06G092200 Brast06G098300
Brast06G107900 Brast06G136300 Brast06G246400 Brast07G026400 Brast07G071200 Brast07G100700 Brast07G127200 Brast07G127500 Brast07G137600 Brast07G158900 Brast08G041300 Brast08G092000 Brast08G151200 Brast08G166300 Brast08G171300 Brast08G218000 Brast08G243200 Brast09G017600 Brast09G031200 Brast09G087300 Brast09G094100 Brast09G098800 Brast09G146100 Brast09G150600 Brast09G167700
Brast09G178800 Brast09G232600 Brast09G243400 Brast09G254300 Brast09G258900 Brast10G013600 Brast10G036200 Brast10G038200 Brast10G062100 Brast10G062400 Brast10G134500

Regulon: Brast01G166600 targets
